# Dalrd3
Organism: Rattus norvegicus (translated from human by orthology)
Identifier: Q641Y9
Protein name: DALR anticodon-binding domain-containing protein 3

Regulation collected from pathway and interaction resources:
Nr1i2 (Nuclear receptor subfamily 1 group I member 2) induces transcription of Dalrd3 [HTRI, HTRIdb, DoRothEA confidence D; PMID 19129222]